Folate transport and metabolism - Corynebacterium doosanense
KEGG pathway cdo04981
Organism: Corynebacterium doosanense (Prokaryotes > Bacteria > Actinomycetota > Corynebacterium)
Genes are placed on KEGG's reference pathway by orthology. The organism may not use every step.
Class: Organismal Systems > Digestive system

## Genes
CDOO_04350: 5-formyltetrahydrofolate cyclo-ligase [K01934; EC 6.3.3.2]
CDOO_04145: diacylglycerol kinase [K00287; EC 1.5.1.3]
CDOO_04840: serine hydroxymethyltransferase [K00600; EC 2.1.2.1]
CDOO_04150: thymidylate synthase [K00560; EC 2.1.1.45]
CDOO_06555: thymidylate synthase [K00560; EC 2.1.1.45]
